A KEGG organism pathway
Organism: Sulfobacillus thermotolerans (Prokaryotes > Bacteria > Clostridia > Sulfobacillus)
Genes are placed on KEGG's reference pathway by orthology. The organism may not use every step.

Reactions:
L-Selenocysteine => L-Alanine + Hydrogen selenide. L-Selenocysteine + Reduced acceptor <=> Hydrogen selenide + L-Alanine + Acceptor (R03599, EC 4.4.1.16). Catalysed by cysteine desulfurase / selenocysteine lyase: BXT84_05690.
L-Seryl-tRNA(Sec) + Selenophosphoric acid => L-Selenocysteinyl-tRNA(Sec). L-Seryl-tRNA(Sec) + Selenophosphoric acid <=> L-Selenocysteinyl-tRNA(Sec) + Orthophosphate (R08219, EC 2.9.1.1). Catalysed by L-seryl-tRNA(Ser) seleniumtransferase: BXT84_09950.
Selenate => Adenylyl selenate. ATP + Selenate <=> Diphosphate + Adenylyl selenate (R04929, EC 2.7.7.4). Catalysed by sulfate adenylyltransferase: BXT84_07895.
L-Selenocysteine => L-Selenocystathionine. O-Phosphorylhomoserine + L-Selenocysteine <=> L-Selenocystathionine + Orthophosphate (R04944, EC 2.5.1.48). Catalysed by cystathionine gamma-synthase: BXT84_11885, BXT84_12285.
L-Selenocystathionine => Selenohomocysteine. L-Selenocystathionine + H2O <=> Selenohomocysteine + Ammonia + Pyruvate (R04941, EC 4.4.1.13). Catalysed by cysteine-S-conjugate beta-lyase: BXT84_11880, BXT84_12350.
Selenohomocysteine => L-Selenomethionine. Selenohomocysteine + 5-Methyltetrahydropteroyltri-L-glutamate <=> L-Selenomethionine + Tetrahydropteroyltri-L-glutamate (R09365, EC 2.1.1.13, 2.1.1.14). Catalysed by 5-methyltetrahydropteroyltriglutamate--homocysteine methyltransferase: BXT84_11900, BXT84_11905; methionine synthase / methylenetetrahydrofolate reductase (NADH): BXT84_11910.
L-Selenomethionine => Selenomethionyl-tRNA(Met). ATP + L-Selenomethionine + tRNA(Met) <=> AMP + Diphosphate + Selenomethionyl-tRNA(Met) (R04773, EC 6.1.1.10). Catalysed by methionyl-tRNA synthetase: BXT84_01450.
L-Selenocysteine => L-Selenocystathionine. O-Succinyl-L-homoserine + L-Selenocysteine <=> L-Selenocystathionine + Succinate (R04946, EC 2.5.1.48). Catalysed by cystathionine gamma-synthase: BXT84_11885, BXT84_12285.
Selenite => Hydrogen selenide. Hydrogen selenide + 3 NADP+ + 3 H2O <=> Selenite + 3 NADPH + 5 H+ (R03596, EC 1.8.1.9). Catalysed by thioredoxin reductase (NADPH): BXT84_04705, BXT84_12295, BXT84_15220.
Methylselenic acid => Methaneselenol. 2 NADPH + 2 H+ + Methylselenic acid <=> 2 NADP+ + 2 H2O + Methaneselenol (R09372, EC 1.8.1.9). Catalysed by thioredoxin reductase (NADPH): BXT84_04705, BXT84_12295, BXT84_15220.

This pathway is Selenocompound metabolism - Sulfobacillus thermotolerans.
KEGG pathway sthr00450
Class: Metabolism > Metabolism of other amino acids
